Organism: Actinidia chinensis
Source: MapMan bin assignment (PLAZA 5.0)

Genes assigned to this bin (6):
Actinidia11652, Actinidia37764, Actinidia04191, Actinidia23134, Actinidia04192, Actinidia37511

MapMan bin: Protein homeostasis > ubiquitin-proteasome system > ubiquitin-fold protein deconjugation > ubiquitin deconjugation > UBP deubiquitinase activities > deubiquitinase (UBP5/8-11)
Identifier: 19.2.3.1.1.3
Parent bin: Protein homeostasis > ubiquitin-proteasome system > ubiquitin-fold protein deconjugation > ubiquitin deconjugation > UBP deubiquitinase activities
